RPSA
Organism: Canis lupus familiaris

Ligands in cell-cell communication lists:
APP (Amyloid-beta precursor protein (Fragment)): listed by ConnectomeDB2025; inferred from the human pair; PMID 24990253
LAMA1: listed by ConnectomeDB2025; inferred from the human pair; PMID 2970671
LAMA2: listed by ConnectomeDB2025; inferred from the human pair; PMID 2970671
LAMB2: listed by ConnectomeDB2025; inferred from the human pair; PMID 2970671
PRND: listed by ConnectomeDB2025; inferred from the human pair; PMID 15246873